One subsystem of AGORA2 Klebsiella pneumoniae ERR2221115, a genome-scale metabolic model of Klebsiella pneumoniae ERR2221115, version 2.01: 216 reactions and 102 genes.
Reactions are grouped by the subsystem they have in other AGORA2 strains.

1. Demand for ATP, Cytosolic
   ATP + H2O -> ADP + H+ + phosphate  (cytoplasm)

2. DNA replication
   -> DNA replication  (cytoplasm)
   Genes: ERR2221115.contigs.RAST.CDS.1134 and ERR2221115.contigs.RAST.CDS.737 and ERR2221115.contigs.RAST.CDS.1074 and ERR2221115.contigs.RAST.CDS.5004 and ERR2221115.contigs.RAST.CDS.734 and ERR2221115.contigs.RAST.CDS.4589 and ERR2221115.contigs.RAST.CDS.3529 and ERR2221115.contigs.RAST.CDS.4582 and ERR2221115.contigs.RAST.CDS.736 and ERR2221115.contigs.RAST.CDS.4888 and unknown gene and ERR2221115.contigs.RAST.CDS.2177 and ERR2221115.contigs.RAST.CDS.3929 and unknown genes and ERR2221115.contigs.RAST.CDS.4549 and (ERR2221115.contigs.RAST.CDS.3351 or ERR2221115.contigs.RAST.CDS.614) and ERR2221115.contigs.RAST.CDS.1648 and ERR2221115.contigs.RAST.CDS.2512 and unknown genes

3. Protein biosynthesis
   -> Protein biosynthesis  (cytoplasm)
   Genes: ERR2221115.contigs.RAST.CDS.1350 and ERR2221115.contigs.RAST.CDS.1860 and ERR2221115.contigs.RAST.CDS.409 and (ERR2221115.contigs.RAST.CDS.1000 or ERR2221115.contigs.RAST.CDS.1402) and ERR2221115.contigs.RAST.CDS.419 and ERR2221115.contigs.RAST.CDS.403 and ERR2221115.contigs.RAST.CDS.738 and ERR2221115.contigs.RAST.CDS.2068 and ERR2221115.contigs.RAST.CDS.412 and ERR2221115.contigs.RAST.CDS.2448 and ERR2221115.contigs.RAST.CDS.410 and ERR2221115.contigs.RAST.CDS.1858 and ERR2221115.contigs.RAST.CDS.395 and unknown gene and ERR2221115.contigs.RAST.CDS.1530 and ERR2221115.contigs.RAST.CDS.5086 and ERR2221115.contigs.RAST.CDS.405 and ERR2221115.contigs.RAST.CDS.1646 and ERR2221115.contigs.RAST.CDS.2702 and ERR2221115.contigs.RAST.CDS.396 and unknown gene and ERR2221115.contigs.RAST.CDS.305 and ERR2221115.contigs.RAST.CDS.418 and ERR2221115.contigs.RAST.CDS.415 and ERR2221115.contigs.RAST.CDS.1029 and ERR2221115.contigs.RAST.CDS.304 and ERR2221115.contigs.RAST.CDS.414 and ERR2221115.contigs.RAST.CDS.407 and ERR2221115.contigs.RAST.CDS.4800 and ERR2221115.contigs.RAST.CDS.1859 and unknown gene and ERR2221115.contigs.RAST.CDS.809 and ERR2221115.contigs.RAST.CDS.3914 and unknown gene and ERR2221115.contigs.RAST.CDS.1295 and ERR2221115.contigs.RAST.CDS.2069 and ERR2221115.contigs.RAST.CDS.3545 and ERR2221115.contigs.RAST.CDS.303 and ERR2221115.contigs.RAST.CDS.1064 and ERR2221115.contigs.RAST.CDS.404 and ERR2221115.contigs.RAST.CDS.4381 and ERR2221115.contigs.RAST.CDS.3335 and (ERR2221115.contigs.RAST.CDS.2961 or ERR2221115.contigs.RAST.CDS.347) and ERR2221115.contigs.RAST.CDS.1316 and ERR2221115.contigs.RAST.CDS.411 and ERR2221115.contigs.RAST.CDS.399 and ERR2221115.contigs.RAST.CDS.5280 and ERR2221115.contigs.RAST.CDS.402 and (ERR2221115.contigs.RAST.CDS.3546 or ERR2221115.contigs.RAST.CDS.1133) and ERR2221115.contigs.RAST.CDS.3933 and ERR2221115.contigs.RAST.CDS.417 and ERR2221115.contigs.RAST.CDS.401 and ERR2221115.contigs.RAST.CDS.1349 and ERR2221115.contigs.RAST.CDS.5272 and ERR2221115.contigs.RAST.CDS.421 and ERR2221115.contigs.RAST.CDS.408 and ERR2221115.contigs.RAST.CDS.4550 and ERR2221115.contigs.RAST.CDS.1996 and ERR2221115.contigs.RAST.CDS.406 and ERR2221115.contigs.RAST.CDS.3332 and unknown gene and ERR2221115.contigs.RAST.CDS.2864 and ERR2221115.contigs.RAST.CDS.1315 and ERR2221115.contigs.RAST.CDS.2807 and ERR2221115.contigs.RAST.CDS.4892 and ERR2221115.contigs.RAST.CDS.2806 and ERR2221115.contigs.RAST.CDS.3248 and ERR2221115.contigs.RAST.CDS.413 and ERR2221115.contigs.RAST.CDS.2071 and ERR2221115.contigs.RAST.CDS.398 and ERR2221115.contigs.RAST.CDS.1857 and ERR2221115.contigs.RAST.CDS.427 and ERR2221115.contigs.RAST.CDS.1862 and ERR2221115.contigs.RAST.CDS.400 and ERR2221115.contigs.RAST.CDS.1030 and ERR2221115.contigs.RAST.CDS.2863 and ERR2221115.contigs.RAST.CDS.397

4. RNA transcription
   -> RNA transcription  (cytoplasm)
   Genes: unknown gene and ERR2221115.contigs.RAST.CDS.4752 and ERR2221115.contigs.RAST.CDS.420 and ERR2221115.contigs.RAST.CDS.3334 and ERR2221115.contigs.RAST.CDS.4927 and ERR2221115.contigs.RAST.CDS.4548 and ERR2221115.contigs.RAST.CDS.307 and ERR2221115.contigs.RAST.CDS.306 and unknown genes and ERR2221115.contigs.RAST.CDS.4564 and ERR2221115.contigs.RAST.CDS.739 and ERR2221115.contigs.RAST.CDS.1299

Boundary reactions, cytoplasm, leaves the system: 2-(Hydroxymethyl)phenol; 4-Hydroxy-benzyl alcohol; 5-deoxyribose; 5-Methylthio-D-ribose; Hydroquinone.

Boundary reactions, cytoplasm, both ways: 4,5-dihydroxy-2,3-pentanedione; Produced biomass; 5,6-Dimethylbenzimidazole.

Boundary reactions, extracellular, both ways: (S)-propane-1,2-diol; Propane-1,3-diol; 1,5-Diaminopentane; meso-2,6-Diaminoheptanedioate; 2-Dehydro-3-deoxy-D-gluconate; 2-Hydroxyphenylacetate; (3,4-dihydroxyphenyl)acetate; 3-Hydroxyphenylacetate; 4-Aminobutanoate; (4-hydroxyphenyl)acetaldehyde; L-cysteate(1-); L-arabinitol; Acetate; Acetaldehyde; N-acetyl-D-glucosamine; (R)-Acetoin; Adenosine; Adenosylcobalamin; 2-Oxoglutarate; D-alanine; L-alanine; L-alanyl-L-aspartate; L-alanyl-L-glutamine; L-alanyl-L-glutamate; L-alanylglycine; L-alanyl-L-histidine; L-alanyl-L-leucine; L-alanyl-L-threonine; Allantoin; L-arabinose; Arbutin; L-arginine; arsenite; arsenate; L-aspartate; (R)-3-hydroxybutyrate; R R 2 3 Butanediol; butanesulfonate; benzoate; Benzamide; calcium(2+); Cob(I)alamin; Cob(II)alamin; Cadmium; cellobiose; L-cysteinylglycine; Choline; Citrate; Chloride; Carbon dioxide; Co2+; cytosine; Cu2+; Cytidine; 2-deoxyadenosine; Deoxycytidine; Deoxyguanosine; 2,3-dihydroxicinnamic acid; 3-(2,3-Dihydroxyphenyl)propanoate; Diacetyl; Deoxyinosine; 2-deoxy-D-ribose; Deoxyuridine; Ethanolamine; ethanesulfonate; Ethanol; formaldehyde; Fe2+; Fe3+; Ferrichrome; Formate; D-Fructose; L-Fucose 1-phosphate; L-fucose; Fumarate; D-Glucose 6-phosphate; D-Galactose; D-Galactarate; D-Galactonate; galactitol; D-Galacturonate; D-Glucosamine; glycolaldehyde; D-glucose; D-gluconate; D-glucarate(2-); D-glucuronate; L-glutamine; L-glutamate; Glycine; Glycyl-L-asparagine; Glycyl-L-aspartate; glycine betaine; Glycerol; Glycerol 3-phosphate; Gly-Cys; Glycyl-L-glutamine; Glycyl-L-glutamate; Glycylleucine; Glycyl-L-methionine; Glycylphenylalanine; Glycylproline; Glycyl-L-tyrosine; Guanosine; proton; Hydrogen; Water; Hexadecanoate (n-C16:0); hexanesulfonate; Hg2+; L-histidine; Hypoxanthine; L-isoleucine; myo-inositol; Inosine; Isethionic acid; potassium; Kestose (2 fru, 1 glc inulin-type fructo-oligosaccharide); Kestopentaose (4 fru, 1 glc inulin-type fructo-oligosaccharide); Kestotetraose (3 fru, 1 glc inulin-type fructo-oligosaccharide); D-lactate; L-lactate; Lactose; L-leucine; L-lysine; L-malate; Maltose; Maltohexaose; maltotriose; D-Mannose; D-Mannose 6-phosphate; mannotriose (beta-1,4); Melibiose; methanol; D-Methionine; L-methionine; L-methionyl-L-alanine; L-methionine-R-sulfoxide; L-Methionine Sulfoxide; magnesium; methylammonium; Mn2+; D-Mannitol; 3-(n-Morpholino)Propanesulfonic Acid; Menaquinone 8; methanesulfonate; Sodium; Nicotinate; Nicotinamide; Ammonium.

Boundary reactions, extracellular, both ways: nickel; NMN; Nitrite; Nitrate; O2; octadecanoate (n-C18:0); Ornithine; oxalate(2-); Lead; L-phenylalanine; Protoheme; hydrogenphosphate; (R)-Pantothenate; Diphosphate; Phenylpropanoate; L-proline; Putrescine; Ubiquinone-8; Raffinose; D-ribose; Riboflavin; L-Rhamnose; Salicin; D-glucitol; D-serine; L-serine; Siroheme; sulfate; Spermidine; L-Sorbose; Stachyose; Succinate; Sucrose; sulfoacetate; Taurine; Thiamin; L-threonine; Thymidine; trimethylamine; Trimethylamine N-oxide; Trehalose; L-tryptophan; thiosulfate(2-); tetradecanoate (n-C14:0); Tyramine; L-tyrosine; uracil; Urea; Uridine; L-valine; Xanthine; aldehydo-D-xylose; Xylooligosaccharide, xylotetraose; Zinc.

Subsystem: Exchange/demand reaction